Organism: Bactrocera dorsalis. Proteins placed by automatic annotation (unreviewed entries).

Member: alkylglycerone-phosphate synthase (EC 2.5.1.26). Genes: LOC105230195 (A0A8N4QHC6)
  a long chain fatty alcohol + a 1-acylglycerone 3-phosphate = a 1-O-alkylglycerone 3-phosphate + a long-chain fatty acid + H(+) [RHEA:36171]

Pathway: ether lipid biosynthesis (glycerolipid metabolism) in Bactrocera dorsalis.
